A KEGG organism pathway
Organism: Mycolicibacterium rufum (Prokaryotes > Bacteria > Actinomycetota > Mycolicibacterium)
Projected from a reference pathway through KEGG orthologs, so not all of it need apply to this organism.

Genes:
- MJO55_25145: DEDDh family exonuclease [K02342; EC 2.7.7.7]
- dnaE (MJO55_12600): DNA polymerase III subunit alpha [K02337; EC 2.7.7.7]
- MJO55_25220: DNA polymerase III subunits gamma/tau [K02343; EC 2.7.7.7]
- MJO55_24665: DNA polymerase III subunit delta' [K02341; EC 2.7.7.7]
- holA (MJO55_17800): DNA polymerase III subunit delta [K02340; EC 2.7.7.7]
- dnaN (MJO55_00010): DNA polymerase III subunit beta [K02338; EC 2.7.7.7]
- dnaB (MJO55_27520): replicative DNA helicase [K02314; EC 5.6.2.3]
- dnaG (MJO55_17295): DNA primase [K02316; EC 2.7.7.101]
- MJO55_27535: single-stranded DNA-binding protein [K03111]
- MJO55_18350: single-stranded DNA-binding protein [K03111]
- rnhA (MJO55_22340): ribonuclease HI [K03469; EC 3.1.26.4]
- MJO55_16815: bifunctional RNase H/acid phosphatase [K22316; EC 3.1.26.4, 3.1.3.73]
- MJO55_09905: ribonuclease HII [K03470; EC 3.1.26.4]
- polA (MJO55_13050): DNA polymerase I [K02335; EC 2.7.7.7]
- ligA (MJO55_09500): NAD-dependent DNA ligase LigA [K01972; EC 6.5.1.2]

This pathway is DNA replication - Mycolicibacterium rufum.
KEGG pathway mrf03030
Class: Genetic Information Processing > Replication and repair
